A KEGG organism pathway
Organism: Leucobacter triazinivorans (Prokaryotes > Bacteria > Actinomycetota > Leucobacter)
Derived from the reference map by orthology, which does not show that the pathway is active here.

[Reactions]
* di-trans,poly-cis-Undecaprenyl diphosphate => di-trans,poly-cis-Undecaprenyl phosphate. di-trans,poly-cis-Undecaprenyl diphosphate + H2O <=> di-trans,poly-cis-Undecaprenyl phosphate + Orthophosphate (R05627, EC 3.6.1.27). Catalysed by undecaprenyl-diphosphatase: EVS81_01225.
* UDP-N-acetyl-D-glucosamine + di-trans,poly-cis-Undecaprenyl phosphate => N-Acetyl-alpha-D-glucosaminyl-diphospho-ditrans,octacis-undecaprenol. UDP-N-acetyl-D-glucosamine + di-trans,poly-cis-Undecaprenyl phosphate <=> N-Acetyl-alpha-D-glucosaminyl-diphospho-ditrans,octacis-undecaprenol + UMP (R12859, EC 2.7.8.33). Catalysed by UDP-GlcNAc:undecaprenyl-phosphate/decaprenyl-phosphate GlcNAc-1-phosphate transferase: EVS81_13095.
* CDP-glycerol + 4-O-[(2R)-1-Glycerophospho]-N-acetyl-beta-D-mannosaminyl-(1->4)-N-acetyl-alpha-D-glucosaminyl-diphospho-ditrans,octacis-undecaprenol => PolyGroP-WTA. n CDP-glycerol + 4-O-[(2R)-1-Glycerophospho]-N-acetyl-beta-D-mannosaminyl-(1->4)-N-acetyl-alpha-D-glucosaminyl-diphospho-ditrans,octacis-undecaprenol <=> n CMP + PolyGroP-WTA (R12861, EC 2.7.8.12). Catalysed by CDP-glycerol glycerophosphotransferase: EVS81_02010, EVS81_07230, EVS81_07235.
* UDP-D-glucose + 1,2-Diacyl-sn-glycerol => alpha-Glc-DAG. UDP-D-glucose + 1,2-Diacyl-sn-glycerol <=> UDP + alpha-Glc-DAG (R12902, EC 2.4.1.337). Catalysed by 1,2-diacylglycerol 3-alpha-glucosyltransferase: EVS81_10970.

[Other genes on the map]
* EVS81_07240: LytR family transcriptional regulator [K01005; EC 2.7.8.-]
* EVS81_11650: LytR family transcriptional regulator [K01005; EC 2.7.8.-]

This pathway is Teichoic acid biosynthesis - Leucobacter triazinivorans.
KEGG pathway ltr00552
Class: Metabolism > Glycan biosynthesis and metabolism
